Ethanolamine degradation in Photorhabdus namnaonensis

Class: Amine and polyamine degradation. Proteins placed by automatic annotation (unreviewed entries).

Member: ethanolamine ammonia-lyase (EC 4.3.1.7). Genes: eutC (Phpb_00132, A0A1B8YNI6), eutB (Phpb_00131, A0A1B8YNZ4)
  ethanolamine = acetaldehyde + NH4(+) [RHEA:15313]
